Purine salvage in Caproicibacter fermentans 7D4C2

Genome GCF_014303955.1 (Clostridia); 3 of 5 orthologous groups present.

- DeoD, Purine-nucleoside phosphorylase (COG0813; EC 2.4.2.1): HCR03_RS07900 (WP_066649499.1, 236 aa)
- Apt, Adenine/guanine phosphoribosyltransferases (COG0503; EC 2.4.2.7): HCR03_RS03880 (WP_066644717.1, 180 aa)
- HptA, Hypoxanthine-guanine phosphoribosyltransferase (COG0634; EC 2.4.2.8): HCR03_RS03635 (WP_066644233.1, 179 aa)
Not found in this genome: XapA (COG0005), Hpt1 (COG2236)
